Lipopolysaccharide Biosynthesis / Recycling in Rhizobium miluonense HAMBI 2971
Subsystem of EMBL GEMs Rhizobium miluonense HAMBI 2971, a genome-scale metabolic model of Rhizobium miluonense HAMBI 2971. It holds 20 reactions and 14 genes.
The model file names no subsystems; reactions are grouped by the subsystem or pathway that their identifiers have in BiGG, VMH, KEGG or MetaCyc, so a group may be only a fragment of its pathway.

1. 3-deoxy -D-manno-octulosonic -acid 8-phosphate synthase, EC 2.5.1.55
   D-Arabinose 5-phosphate + H2O + Phosphoenolpyruvate => 3-Deoxy-D-manno-octulosonate 8-phosphate + Phosphate  (cytosol)
   Genes: WP_092845193.1

2. 3-deoxy-manno-octulosonate-8-phosphatase, EC 3.1.3.45
   H2O + 3-Deoxy-D-manno-octulosonate 8-phosphate => 3-Deoxy-D-manno-2-octulosonate + Phosphate  (cytosol)

3. 3-deoxy-manno-octulosonate cytidylyltransferase, EC 2.7.7.38
   CTP + 3-Deoxy-D-manno-2-octulosonate => CMP-3-deoxy-D-manno-octulosonate + Diphosphate  (cytosol)
   Genes: WP_092856200.1

4. 3-deoxy-D-manno-octulosonic acid transferase, EC 2.4.99.12
   CMP-3-deoxy-D-manno-octulosonate + 2,3,2'3'-Tetrakis(beta-hydroxymyristoyl)-D-glucosaminyl-1,6-beta-D-glucosamine 1,4'-bisphosphate => CMP + H+ + KDO-lipid IV(A)  (cytosol)
   Genes: WP_092846930.1

5. 3-deoxy-D-manno-octulosonic acid transferase, EC 2.4.99.13
   CMP-3-deoxy-D-manno-octulosonate + KDO-lipid IV(A) => CMP + H+ + KDO(2)-lipid IV(A)  (cytosol)
   Genes: WP_092846930.1

6. Endotoxin Synthesis (lauroyl transferase), EC 2.3.1.241
   Dodecanoyl-ACP (n-C12:0ACP) + KDO(2)-lipid IV(A) => Acyl carrier protein + KDO(2)-lipid IV(A) with laurate  (cytosol)
   Genes: WP_092855150.1

7. UDP-N-acetylglucosamine acyltransferase, EC 2.3.1.129
   (R)-3-Hydroxytetradecanoyl-[acyl-carrier protein] + UDP-N-acetyl-D-glucosamine <=> Acyl carrier protein + UDP-3-O-(3-hydroxytetradecanoyl)-N-acetylglucosamine  (cytosol)
   Genes: WP_092845181.1 or (WP_004122114.1 and WP_092845181.1)

8. UDP-3-O-acetylglucosamine deacetylase, EC 3.5.1.108
   H2O + UDP-3-O-(3-hydroxytetradecanoyl)-N-acetylglucosamine => Acetate + UDP-3-O-(3-hydroxytetradecanoyl)-D-glucosamine  (cytosol)
   Genes: WP_092853250.1

9. UDP-3-O-(3-hydroxymyristoyl)glucosamine acyltransferase, EC 2.3.1.191
   (R)-3-Hydroxytetradecanoyl-[acyl-carrier protein] + UDP-3-O-(3-hydroxytetradecanoyl)-D-glucosamine => Acyl carrier protein + H+ + UDP-2,3-bis(3-hydroxytetradecanoyl)glucosamine  (cytosol)
   Genes: WP_092845177.1

10. Lipid A disaccaride synthase, EC 2.4.1.182
   2,3-Bis(3-hydroxytetradecanoyl)-beta-D-glucosaminyl 1-phosphate + UDP-2,3-bis(3-hydroxytetradecanoyl)glucosamine => H+ + Lipid A Disaccharide + UDP  (cytosol)
   Genes: WP_092845185.1

11. Tetraacyldisaccharide 4'kinase, EC 2.7.1.130
   ATP + Lipid A Disaccharide => ADP + H+ + 2,3,2'3'-Tetrakis(beta-hydroxymyristoyl)-D-glucosaminyl-1,6-beta-D-glucosamine 1,4'-bisphosphate  (cytosol)
   Genes: WP_092846934.1

12. UDP-sugar hydrolase, EC 3.6.1.54
   H2O + UDP-2,3-bis(3-hydroxytetradecanoyl)glucosamine => 2 H+ + 2,3-Bis(3-hydroxytetradecanoyl)-beta-D-glucosaminyl 1-phosphate + UMP  (cytosol)
   Genes: WP_092854826.1

13. Endotoxin Synthesis (myristoyl transferase), EC 2.3.1.243
   KDO(2)-lipid IV(A) with laurate + Myristoyl-ACP (n-C14:0ACP) => Acyl carrier protein + KDO(2)-lipid (A)  (cytosol)

14. Lipid A transport via ABC system (periplasm)
   ATP [cytosol] + H2O [cytosol] + KDO(2)-lipid (A) [cytosol] => ADP [cytosol] + H+ [cytosol] + Phosphate [cytosol] + KDO(2)-lipid (A) [periplasm]
   Genes: WP_092843594.1 or WP_092847267.1

15. Phosphoethanolamine transferase (c-C16:1)
   KDO(2)-lipid (A) + Phosphatidylethanolamine (dioctadec-11-enoyl, n-C18:1) => 1,2-Diacyl-sn-glycerol (dioctadec-11-enoyl, n-C18:1) + Phosphoethanolamine KDO(2)-lipid (A)  (periplasm)
   Genes: WP_092853643.1

16. Phosphoethanolamine lipid A transport via vector (periplasm to extracellular)
   Phosphoethanolamine KDO(2)-lipid (A) [periplasm] => Phosphoethanolamine KDO(2)-lipid (A) [extracellular space]

17. Galactosyltransferase LPS O antigen biosynthesis
   Undecaprenyl phosphate + UDPgalactose => UMP + Undecaprenyl-diphosphate-galactose  (cytosol)

18. Rhamnosyl transferase LPS O antigen biosynthesis
   DTDP-L-rhamnose + Undecaprenyl-diphosphate-galactose => DTDP + H+ + Undecaprenyl-diphosphate-galactose-rhamnose  (cytosol)

19. Mannosyl transferase LPS O antigen biosynthesis
   GDP-D-mannose + Undecaprenyl-diphosphate-galactose-rhamnose => GDP + H+ + Undecaprenyl-diphosphate-galactose-rhamnose-mannose  (cytosol)

20. Abequosyl transferase LPS O antigen biosynthesis
   Undecaprenyl-diphosphate-galactose-rhamnose-mannose + CDP-abequose => CDP + H+ + Undecaprenyl diphosphate galactose-rhamnose-mannose-abequose  (cytosol)